EMBL GEMs Janibacter melonis CD11 4: Membrane Metabolism
Organism: Janibacter melonis CD11 4
9 reactions and 1 gene.
The model file names no subsystems; reactions are grouped by the subsystem or pathway that their identifiers have in BiGG, VMH, KEGG or MetaCyc, so a group may be only a fragment of its pathway.

- 3 H+ + (S)-Methylmalonyl-CoA + 2 NADPH + Arachidic acid → CO2 + CoA + H2O + 2 NADP+ + Methyl behenic acid in the cytosol. FASm220, encoded by WP_068276955.1.
- 3 H+ + (S)-Methylmalonyl-CoA + 2 NADPH + Methyl behenic acid → CO2 + CoA + H2O + 2 NADP+ + Dimethyl lignoceric acid in the cytosol. FASm240, encoded by WP_068276955.1.
- 3 H+ + (S)-Methylmalonyl-CoA + 2 NADPH + Dimethyl lignoceric acid → CO2 + CoA + H2O + 2 NADP+ + Tri-methyl hexacosanoate in the cytosol. FASm260, encoded by WP_068276955.1.
- 3 H+ + (S)-Methylmalonyl-CoA + 2 NADPH + Tri-methyl hexacosanoate → CO2 + CoA + H2O + 2 NADP+ + Tetra-methyl octacosanoate in the cytosol. FASm280, encoded by WP_068276955.1.
- 2 H+ + 2 Tetra-methyl octacosanoate + Phthiocerol A → 2 H2O + Phthiocerol dimycocerosate A (Mtb) in the cytosol. PDIMAS, no gene assigned.
- 14 H+ + 2 Malonyl-CoA + 2 (S)-Methylmalonyl-CoA + 10 NADPH + Eicosanoyl-ACP (n-C20:0) → 2 CO2 + 4 CoA + 5 H2O + 10 NADP+ + Phthiocerol precursor bound ACP in the cytosol. PREPTHS, no gene assigned.
- H2O + Phthiocerol precursor bound ACP → Acyl carrier protein + H+ + Phthiocerol precursor in the cytosol. PREPHACPH, no gene assigned.
- H+ + Phthiocerol precursor → CO2 + Phthiodolone in the cytosol. PHTHDLS, no gene assigned.
- S-Adenosyl-L-methionine + NADPH + Phthiodolone → S-Adenosyl-L-homocysteine + NADP+ + Phthiocerol A in the cytosol. PHTHS, no gene assigned.